Organism: Onchocerca flexuosa. Proteins placed by automatic annotation (unreviewed entries).

Sub-pathway: dimethylallyl diphosphate from isopentenyl diphosphate
Step 1 of 1: isopentenyl-diphosphate Delta-isomerase (EC 5.3.3.2). Genes: X798_06440 (A0A238BNI3)
  isopentenyl diphosphate = dimethylallyl diphosphate [RHEA:23284]

Pathway: dimethylallyl diphosphate biosynthesis (isoprenoid biosynthesis) in Onchocerca flexuosa.
